AGORA2 Collinsella aerofaciens ERR2230145: genome-scale metabolic model of Collinsella aerofaciens ERR2230145 (version 2.01)
AGORA2 reconstructs the metabolism of human-associated microbes: drafts from KBase/ModelSEED refined with the DEMETER pipeline (Heinken et al. 2023, PMID 36658342).

The model has 931 reactions, 854 metabolites and 535 genes. Metabolites by compartment: cytosol 741, extracellular space 113.

Subsystems (reactions, genes):
- Exchange/demand reaction: 124, 104
- Transport, extracellular: 120, 89
- Glycerophospholipid metabolism: 98, 15
- Fatty acid synthesis: 92, 7
- Nucleotide interconversion: 40, 18
- Cell wall biosynthesis: 37, 21
- Glycolysis/gluconeogenesis: 26, 24
- Vitamin B12 metabolism: 24, 10
- Folate metabolism: 21, 11
- Ubiquinone and other terpenoid-quinone biosynthesis: 18, 1
- Peptide metabolism: 18, 5
- Arginine and proline metabolism: 16, 20
- Pyruvate metabolism: 16, 17
- Aminosugar metabolism: 14, 10
- Starch and sucrose metabolism: 14, 12
- NAD metabolism: 14, 9
- Terpenoid backbone biosynthesis: 13, 8
- Methionine and cysteine metabolism: 12, 12
- Pentose phosphate pathway: 12, 14
- Purine synthesis: 11, 9
- Histidine metabolism: 11, 12
- Phenylalanine metabolism: 11, 12
- Valine, leucine, and isoleucine metabolism: 10, 5
- Glycine, serine, alanine, and threonine metabolism: 10, 10
- Purine catabolism: 9, 6
- Galactose metabolism: 9, 11
- Pyrimidine synthesis: 9, 13
- CoA synthesis: 8, 7
- Thiamine metabolism: 8, 7
- Vitamin B6 metabolism: 7, 6
- Urea cycle: 7, 7
- Heme synthesis: 7, 1
- Alanine and aspartate metabolism: 6, 10
- Lysine metabolism: 6, 3
- Citric acid cycle: 6, 3
- Tryptophan metabolism: 5, 0
- Reactions with no subsystem: 5, 6
- Pyrimidine catabolism: 5, 4
- Fructose and mannose metabolism: 5, 4
- Glutamate metabolism: 5, 10
- Nucleotide salvage pathway: 4, 4
- Glutathione metabolism: 4, 5
- Beta-alanine metabolism: 3, 2
- Cholesterol metabolism: 3, 1
- Vitamin B2 metabolism: 3, 2
- Glyoxylate and dicarboxylate metabolism: 3, 5
- Propanoate metabolism: 3, 5
- Tyrosine metabolism: 3, 8
- Fatty acid oxidation: 2, 3
- tRNA Charging: 2, 1
- Plant polysaccharide degradation: 2, 3
- Biotin metabolism: 1, 2
- Benzoate degradation: 1, 1
- Tetrahydrobiopterin metabolism: 1, 1
- Miscellaneous: 1, 0
- Oxidative phosphorylation: 1, 1
- Selenoamino acid metabolism: 1, 1
- Nucleotide sugar metabolism: 1, 3
- ROS detoxification: 1, 1
- Sulfur metabolism: 1, 1
- Unassigned: 1, 1